mRNA surveillance pathway - Galdieria sulphuraria
KEGG pathway gsl03015
Organism: Galdieria sulphuraria (Eukaryotes > Plants > Red algae > Bangiophyceae)
The steps and any description are KEGG's general ones. This genome's genes are matched to them by orthology.
Class: Genetic Information Processing > Translation

[Interactions and regulation (reference wiring, genes placed by orthology)]
Gasu_52090 [NCBP1] binds Gasu_57000 [NCBP2].
Gasu_00780 [NUDT21] binds Gasu_50770 [CPSF6_7].
Gasu_56980 [CLP1] binds Gasu_04940 [PCF11].
The complex of Gasu_29090 [FIP1L1] + Gasu_53550 [CPSF3] + Gasu_29890 [CPSF2] + Gasu_05520 [CPSF1] + Gasu_15470 [CPSF4] binds the complex of Gasu_14510 [PFS2] + Gasu_06770 [WDR82] + Gasu_50270 [PPP1C].
Gasu_58850 [SYMPK] binds the complex of Gasu_20150 [CSTF2] + Gasu_48880 [CSTF3].
Gasu_08930 [MSI] binds Gasu_02590 [PABPC]/Gasu_47930 [PABPC].
Gasu_36620 [ETF1] binds Gasu_25980 [UPF2].
Gasu_25980 [UPF2] binds Gasu_23880 [ERF3].
Gasu_23880 [ERF3] binds Gasu_02590 [PABPC]/Gasu_47930 [PABPC].

[Genes]
Gasu_52090: nuclear cap-binding protein subunit 1 [K12882]
Gasu_57000: nuclear cap-binding protein subunit 2 [K12883]
Gasu_50390: RNA-binding protein 8A isoform 1 [K12876]
Gasu_04030: protein mago nashi [K12877]
Gasu_58920: eukaryotic translation initiation factor eIF-4A [K13025; EC 5.6.2.7]
Gasu_34010: ATP-dependent RNA helicase [K18655; EC 5.6.2.7]
Gasu_14790: nucleoporin GLE1 [K18723]
Gasu_04240: ATP-dependent RNA helicase [K12812; EC 5.6.2.7]
Gasu_09310: splicing factor PWI domain-containing protein [K13171]
Gasu_35370: mRNA capping enzyme family protein [K00565; EC 2.1.1.56]
Gasu_57380: mRNA (guanine-N7-)-methyltransferase [K00565; EC 2.1.1.56]
Gasu_29450: RNA-binding protein [K14396]
Gasu_00780: hypothetical protein [K14397]
Gasu_50770: hypothetical protein [K14398]
Gasu_03250: poly(A) polymerase [K14376; EC 2.7.7.19]
Gasu_56980: pre-mRNA cleavage complex II protein Clp1-like protein [K14399; EC 2.7.1.78]
Gasu_04940: hypothetical protein [K14400]
Gasu_05520: cleavage and polyadenylation specificity factor subunit-like protein [K14401]
Gasu_29890: cleavage and polyadenylation specificity factor subunit 2 [K14402]
Gasu_53550: cleavage and polyadenylation specifity factor protein [K14403; EC 3.1.27.-]
Gasu_15470: CCCH-type zinc finger-containing protein [K14404]
Gasu_29090: hypothetical protein [K14405]
Gasu_14510: hypothetical protein isoform 1 [K15542]
Gasu_06770: transducin family protein / WD-40 repeat family protein [K14962]
Gasu_50270: protein phosphatase [K06269; EC 3.1.3.16]
Gasu_20150: mRNA splicing factor, putative isoform 1 [K14407]
Gasu_48880: cleavage stimulation factor subunit 3 [K14408]
Gasu_58850: tight junction plaque protein Symplekin-like protein [K06100]
Gasu_08930: heterogeneous nuclear ribonucleoprotein A1/A3 [K14411]
Gasu_02590: RNA-binding protein [K13126]
Gasu_47930: poly(A) binding / translation initiation factor [K13126]
Gasu_36620: peptide chain release factor eRF subunit 1 [K03265]
Gasu_23880: peptide chain release factor eRF subunit 2 [K03267]
Gasu_25980: RNA-binding protein [K14327]
Gasu_32010: protein phosphatase [K04382; EC 3.1.3.16]
Gasu_02730: protein phosphatase 2 (formerly 2A), regulatory subunit A [K03456]
Gasu_44100: protein phosphatase 2 (formerly 2A), regulatory subunit B [K04354]
Gasu_51600: protein phosphatase 2 (formerly 2A), regulatory subunit B'' [K11583]
Gasu_59320: protein phosphatase 2 (formerly 2A), regulatory subunit B'' [K11583]
Gasu_22620: protein phosphatase 2 (formerly 2A), regulatory subunit B' [K11584]
Gasu_27210: protein phosphatase 2 (formerly 2A), regulatory subunit B' [K11584]
Gasu_30120: protein phosphatase 2 (formerly 2A), regulatory subunit B' [K11584]
Gasu_27230: cell division protein pelota [K06965]
